Organism: Ceratophyllum demersum
Source: MapMan bin assignment (PLAZA 5.0)

Genes assigned to this bin (5):
CDE02G3518, CDE04G2958, CDE05G0538, CDE05G1258, CDE07G1028

MapMan bin: Cell wall organisation > cellulose > cellulose synthase complex (CSC) > CSC trafficking > regulatory protein (SHOU4)
Identifier: 21.1.1.3.1
Parent bin: Cell wall organisation > cellulose > cellulose synthase complex (CSC) > CSC trafficking
